Organism: Secale cereale
Source: MapMan bin assignment (PLAZA 5.0)

Genes assigned to this bin (6):
GWHGASIY002468 GWHGASIY014958 GWHGASIY015411 GWHGASIY019791 GWHGASIY019798 GWHGASIY038874

MapMan bin: Protein homeostasis > proteolysis > serine-type peptidase activities > chloroplast Clp-type protease complex > proteolytic core component ClpP1/3-6
Identifier: 19.4.2.9.1
Parent bin: Protein homeostasis > proteolysis > serine-type peptidase activities > chloroplast Clp-type protease complex
